Pathway: Ribosome - Zobellella denitrificans
KEGG pathway zdf03010
Organism: Zobellella denitrificans (Prokaryotes > Bacteria > other Gammaproteobacteria > Zobellella)
Projected from a reference pathway through KEGG orthologs, so not all of it need apply to this organism.
Class: Genetic Information Processing > Translation

## Genes
  AN401_00105: 16S ribosomal RNA [K01977]
  AN401_01010: 16S ribosomal RNA [K01977]
  AN401_01555: 16S ribosomal RNA [K01977]
  AN401_02880: 16S ribosomal RNA [K01977]
  AN401_03725: 16S ribosomal RNA [K01977]
  AN401_16650: 16S ribosomal RNA [K01977]
  AN401_17660: 16S ribosomal RNA [K01977]
  AN401_18935: 16S ribosomal RNA [K01977]
  AN401_00120: 23S ribosomal RNA [K01980]
  AN401_01020: 23S ribosomal RNA [K01980]
  AN401_01570: 23S ribosomal RNA [K01980]
  AN401_02890: 23S ribosomal RNA [K01980]
  AN401_03740: 23S ribosomal RNA [K01980]
  AN401_16640: 23S ribosomal RNA [K01980]
  AN401_17650: 23S ribosomal RNA [K01980]
  AN401_18925: 23S ribosomal RNA [K01980]
  AN401_00125: 5S ribosomal RNA [K01985]
  AN401_01025: 5S ribosomal RNA [K01985]
  AN401_01575: 5S ribosomal RNA [K01985]
  AN401_02895: 5S ribosomal RNA [K01985]
  AN401_03745: 5S ribosomal RNA [K01985]
  AN401_16635: 5S ribosomal RNA [K01985]
  AN401_17645: 5S ribosomal RNA [K01985]
  AN401_18910: 5S ribosomal RNA [K01985]
  AN401_18920: 5S ribosomal RNA [K01985]
  rpsA (AN401_09980): 30S ribosomal protein S1 [K02945]
  AN401_12870: 30S ribosomal protein S2 [K02967]
  AN401_17785: 30S ribosomal protein S3 [K02982]
  AN401_17705: 30S ribosomal protein S4 [K02986]
  AN401_17730: 30S ribosomal protein S5 [K02988]
  rpsF (AN401_02820): 30S ribosomal protein S6 [K02990]
  AN401_01670: 30S ribosomal protein S7 [K02992]
  AN401_17745: 30S ribosomal protein S8 [K02994]
  AN401_16340: 30S ribosomal protein S9 [K02996]
  rpsJ (AN401_17820): 30S ribosomal protein S10 [K02946]
  AN401_17710: 30S ribosomal protein S11 [K02948]
  AN401_01665: 30S ribosomal protein S12 [K02950]
  AN401_17715: 30S ribosomal protein S13 [K02952]
  rpsN (AN401_17750): 30S ribosomal protein S14 [K02954]
  AN401_05025: 30S ribosomal protein S15 [K02956]
  rpsP (AN401_02500): 30S ribosomal protein S16 [K02959]
  AN401_17770: 30S ribosomal protein S17 [K02961]
  rpsR (AN401_02825): 30S ribosomal protein S18 [K02963]
  AN401_17795: 30S ribosomal protein S19 [K02965]
  AN401_02730: 30S ribosomal protein S20 [K02968]
  AN401_01260: 50S ribosomal protein L1 [K02863]
  AN401_17815: 50S ribosomal protein L3 [K02906]
  rplD (AN401_17810): 50S ribosomal protein L4 [K02926]
  AN401_17755: 50S ribosomal protein L5 [K02931]
  AN401_17740: 50S ribosomal protein L6 [K02933]
  rplI (AN401_02830): 50S ribosomal protein L9 [K02939]
  rplJ (AN401_01265): 50S ribosomal protein L10 [K02864]
  AN401_01255: 50S ribosomal protein L11 [K02867]
  rplL (AN401_01270): 50S ribosomal protein L7/L12 [K02935]
  AN401_16345: 50S ribosomal protein L13 [K02871]
  AN401_17765: 50S ribosomal protein L14 [K02874]
  AN401_17725: 50S ribosomal protein L15 [K02876]
  AN401_17780: 50S ribosomal protein L16 [K02878]
  AN401_17735: 50S ribosomal protein L18 [K02881]
  AN401_02515: 50S ribosomal protein L19 [K02884]
  rplT (AN401_09310): 50S ribosomal protein L20 [K02887]
  rplU (AN401_03650): 50S ribosomal protein L21 [K02888]
  AN401_17790: 50S ribosomal protein L22 [K02890]
  rplW (AN401_17805): 50S ribosomal protein L23 [K02892]
  rplX (AN401_17760): 50S ribosomal protein L24 [K02895]
  AN401_08235: 50S ribosomal protein L25 [K02897]
  rpmA (AN401_03655): 50S ribosomal protein L27 [K02899]
  rpmB (AN401_00705): 50S ribosomal protein L28 [K02902]
  AN401_17775: 50S ribosomal protein L29 [K02904]
  rpmE (AN401_00975): 50S ribosomal protein L31 [K02909]
  AN401_00710: 50S ribosomal protein L33 [K02913]
  AN401_09315: 50S ribosomal protein L35 [K02916]
